Protein translocation > chloroplast > thylakoid membrane SRP insertion system > SRP43-SRP54 transit complex > component cpSRP43
Schrenkiella parvula, MapMan bin assignment (PLAZA 5.0)

Identifier: 23.1.7.3.1
Parent bin: Protein translocation > chloroplast > thylakoid membrane SRP insertion system > SRP43-SRP54 transit complex

Genes assigned to this bin (1):
- Sp4g00040
